Organism: Chlamydomonas reinhardtii
Source: MapMan bin assignment (PLAZA 5.0)

Phosphoglucan phosphatase (1):
- CHLRE_03g151000v5 (uncharacterized protein)

MapMan bin: Carbohydrate metabolism > starch metabolism > degradation > dephosphorylation
Identifier: 3.2.3.2
Parent bin: Carbohydrate metabolism > starch metabolism > degradation
Child terms with annotated genes: Carbohydrate metabolism > starch metabolism > degradation > dephosphorylation > phosphoglucan phosphatase (SEX4) (1)
